Pathway: Ribosome - Mauremys reevesii (Reeves's turtle)
KEGG pathway mrv03010
Organism: Mauremys reevesii (Reeves's turtle) (Eukaryotes > Animals > Reptiles > Testudines)
Genes are placed on KEGG's reference pathway by orthology. The organism may not use every step.
Class: Genetic Information Processing > Translation

[Genes]
120369596: 5.8S ribosomal RNA [K01986]
120376464: large subunit 5.8S ribosomal RNA [K01986]
120376488: 5.8S ribosomal RNA [K01986]
MRPL1 (120406398): large subunit ribosomal protein L1 [K02863]
MRPL10 (120392185): large subunit ribosomal protein L10 [K02864]
RPL10A (120403605): large subunit ribosomal protein L10Ae [K02865]
RPL10 (120388649): large subunit ribosomal protein L10e [K02866]
MRPL11 (120369516): large subunit ribosomal protein L11 [K02867]
RPL11 (120389424): large subunit ribosomal protein L11e [K02868]
RPL12 (120386689): large subunit ribosomal protein L12e [K02870]
120401715: large subunit ribosomal protein L12e [K02870]
MRPL13 (120397669): large subunit ribosomal protein L13 [K02871]
RPL13A (120388362): large subunit ribosomal protein L13Ae [K02872]
RPL13 (120384620): large subunit ribosomal protein L13e [K02873]
MRPL14 (120400420): large subunit ribosomal protein L14 [K02874]
120369063: 60S ribosomal protein L14-like [K02875]
120399769: 60S ribosomal protein L14-like [K02875]
MRPL15 (120398152): large subunit ribosomal protein L15 [K02876]
RPL15 (120396701): large subunit ribosomal protein L15e [K02877]
MRPL16 (120393421): large subunit ribosomal protein L16 [K02878]
MRPL17 (120408088): large subunit ribosomal protein L17 [K02879]
MRPL18 (120400722): large subunit ribosomal protein L18 [K02881]
RPL18A (120384059): large subunit ribosomal protein L18Ae [K02882]
120408176: large subunit ribosomal protein L18Ae [K02882]
RPL18 (120388152): large subunit ribosomal protein L18e [K02883]
MRPL19 (120401072): large subunit ribosomal protein L19 [K02884]
RPL19 (120392316): large subunit ribosomal protein L19e [K02885]
MRPL2 (120402373): large subunit ribosomal protein L2 [K02886]
MRPL20 (120387633): large subunit ribosomal protein L20 [K02887]
120403025: large subunit ribosomal protein L21 [K02888]
MRPL21 (120403858): large subunit ribosomal protein L21 [K02888]
RPL21 (120395730): large subunit ribosomal protein L21e [K02889]
MRPL22 (120370319): large subunit ribosomal protein L22 [K02890]
120390852: large subunit ribosomal protein L22 [K02890]
RPL22L1 (120372699): large subunit ribosomal protein L22e [K02891]
RPL22 (120387779): large subunit ribosomal protein L22e [K02891]
MRPL23 (120402848): large subunit ribosomal protein L23 [K02892]
RPL23A (120387584): large subunit ribosomal protein L23Ae [K02893]
120371074: large subunit ribosomal protein L23e [K02894]
RPL23 (120392267): large subunit ribosomal protein L23e [K02894]
MRPL24 (120390247): large subunit ribosomal protein L24 [K02895]
RSL24D1 (120373992): large subunit ribosomal protein L24e [K02896]
RPL24 (120374384): large subunit ribosomal protein L24e [K02896]
RPL26L1 (120370115): large subunit ribosomal protein L26e [K02898]
MRPL27 (120383854): large subunit ribosomal protein L27 [K02899]
120370190: large subunit ribosomal protein L27e [K02901]
RPL27 (120392072): large subunit ribosomal protein L27e [K02901]
MRPL28 (120374093): large subunit ribosomal protein L28 [K02902]
120374866: large subunit ribosomal protein L28e [K02903]
RPL28 (120388605): large subunit ribosomal protein L28e [K02903]
MRPL3 (120399606): large subunit ribosomal protein L3 [K02906]
MRPL30 (120395706): large subunit ribosomal protein L30 [K02907]
RPL30 (120396812): large subunit ribosomal protein L30e [K02908]
120407087: large subunit ribosomal protein L30e [K02908]
RPL31 (120402226): large subunit ribosomal protein L31e [K02910]
MRPL32 (120399099): large subunit ribosomal protein L32 [K02911]
RPL32 (120409553): large subunit ribosomal protein L32e [K02912]
MRPL33 (120401215): large subunit ribosomal protein L33 [K02913]
MRPL34 (120391828): large subunit ribosomal protein L34 [K02914]
RPL34 (120405522): large subunit ribosomal protein L34e [K02915]
MRPL35 (120405826): large subunit ribosomal protein L35 [K02916]
RPL35A (120371648): large subunit ribosomal protein L35Ae [K02917]
120386448: large subunit ribosomal protein L35e [K02918]
RPL35 (120386953): large subunit ribosomal protein L35e [K02918]
MRPL36 (120397282): large subunit ribosomal protein L36 [K02919]
RPL36 (120391771): large subunit ribosomal protein L36e [K02920]
RPL37A (120374240): large subunit ribosomal protein L37Ae [K02921]
120403947: large subunit ribosomal protein L37e [K02922]
RPL37 (120407397): large subunit ribosomal protein L37e [K02922]
RPL38 (120383849): large subunit ribosomal protein L38e [K02923]
RPL39 (120371331): large subunit ribosomal protein L39e [K02924]
RPL3L (120373537): large subunit ribosomal protein L3e [K02925]
RPL3 (120375923): large subunit ribosomal protein L3e [K02925]
MRPL4 (120390968): large subunit ribosomal protein L4 [K02926]
UBA52 (120391664): ubiquitin-60S ribosomal protein L40 [K02927]
RPL36A (120371273): large subunit ribosomal protein L44e [K02929]
120374541: large subunit ribosomal protein L44e [K02929]
RPL4 (120373960): large subunit ribosomal protein L4e [K02930]
RPL5 (120370172): 60S ribosomal protein L5 isoform X1 [K02932]
RPL6 (120386083): large subunit ribosomal protein L6e [K02934]
MRPL12 (120384080): large subunit ribosomal protein L7/L12 [K02935]
RPL7A (120386857): large subunit ribosomal protein L7Ae [K02936]
120405095: large subunit ribosomal protein L7Ae [K02936]
RPL7 (120398405): large subunit ribosomal protein L7e [K02937]
RPL8 (120386010): large subunit ribosomal protein L8e [K02938]
MRPL9 (120390156): large subunit ribosomal protein L9 [K02939]
RPL9 (120406151): large subunit ribosomal protein L9e [K02940]
RPLP0 (120386059): large subunit ribosomal protein LP0 [K02941]
RPLP1 (120397182): large subunit ribosomal protein LP1 [K02942]
120402157: large subunit ribosomal protein LP1 [K02942]
120405388: large subunit ribosomal protein LP2 [K02943]
RPLP2 (120405440): large subunit ribosomal protein LP2 [K02943]
MRPS10 (120402280): small subunit ribosomal protein S10 [K02946]
RPS10 (120403562): small subunit ribosomal protein S10e [K02947]
MRPS11 (120372976): small subunit ribosomal protein S11 [K02948]
RPS11 (120395906): small subunit ribosomal protein S11e [K02949]
MRPS12 (120388634): small subunit ribosomal protein S12 [K02950]
RPS12 (120402330): small subunit ribosomal protein S12e [K02951]
120401523: small subunit ribosomal protein S13e [K02953]
RPS13 (120402993): small subunit ribosomal protein S13e [K02953]
MRPS14 (120371100): small subunit ribosomal protein S14 [K02954]
RPS14 (120369918): small subunit ribosomal protein S14e [K02955]
MRPS15 (120389403): small subunit ribosomal protein S15 [K02956]
RPS15A (120373298): small subunit ribosomal protein S15Ae [K02957]
120398188: small subunit ribosomal protein S15Ae [K02957]
RPS15 (120391915): small subunit ribosomal protein S15e [K02958]
MRPS16 (120374777): small subunit ribosomal protein S16 [K02959]
RPS16 (120382862): small subunit ribosomal protein S16e [K02960]
MRPS17 (120387078): small subunit ribosomal protein S17 [K02961]
RPS17 (120374129): small subunit ribosomal protein S17e [K02962]
120389264: small subunit ribosomal protein S17e [K02962]
MRPS18A (120401493): small subunit ribosomal protein S18 [K02963]
MRPS18C (120406247): small subunit ribosomal protein S18 [K02963]
RPS18 (120394894): small subunit ribosomal protein S18e [K02964]
120369165: small subunit ribosomal protein S19e [K02966]
RPS19 (120390345): small subunit ribosomal protein S19e [K02966]
MRPS2 (120386574): small subunit ribosomal protein S2 [K02967]
RPS20 (120398958): small subunit ribosomal protein S20e [K02969]
MRPS21 (120390044): small subunit ribosomal protein S21 [K02970]
RPS21 (120379746): small subunit ribosomal protein S21e [K02971]
RPS24 (120369202): small subunit ribosomal protein S24e [K02974]
RPS25 (120375698): 40S ribosomal protein S25 [K02975]
RPS26 (120390848): small subunit ribosomal protein S26e [K02976]
RPS27A (120402332): ubiquitin-40S ribosomal protein S27a [K02977]
RPS27L (120374147): small subunit ribosomal protein S27e [K02978]
RPS27 (120390622): small subunit ribosomal protein S27e [K02978]
120370668: small subunit ribosomal protein S28e [K02979]
RPS28 (120391729): small subunit ribosomal protein S28e [K02979]
RPS29 (120404600): small subunit ribosomal protein S29e [K02980]
RPS2 (120373507): 40S ribosomal protein S2 [K02981]
120386731: 40S ribosomal protein S2-like [K02981]
120401125: 40S ribosomal protein S2-like [K02981]
FAU (120369419): ubiquitin-like protein fubi and ribosomal protein S30 isoform X1 [K02983]
RPS3A (120407052): small subunit ribosomal protein S3Ae [K02984]
RPS3 (120384747): small subunit ribosomal protein S3e [K02985]
RPS4X (120372283): small subunit ribosomal protein S4e [K02987]
MRPS5 (120400971): small subunit ribosomal protein S5 [K02988]
RPS5 (120383037): small subunit ribosomal protein S5e [K02989]
RPS6 (120407829): 40S ribosomal protein S6 [K02991]
MRPS7 (120383226): small subunit ribosomal protein S7 [K02992]
RPS7 (120401267): small subunit ribosomal protein S7e [K02993]
RPS8 (120370776): small subunit ribosomal protein S8e [K02995]
120407775: small subunit ribosomal protein S8e [K02995]
MRPS9 (120371092): small subunit ribosomal protein S9 [K02996]
RPSA (120399103): small subunit ribosomal protein SAe [K02998]
RACK1 (120383976): receptor of activated protein C kinase 1 [K14753]
MRPL58 (120382834): peptidyl-tRNA hydrolase ICT1 (large subunit ribosomal protein L58) [K15033; EC 3.1.1.29]
MRPS18B (120383158): small subunit ribosomal protein S18b, mitochondrial [K16174]
AURKAIP1 (120387670): aurora kinase A-interacting protein (small subunit ribosomal protein S38) [K16830]
MRPS22 (120371596): small subunit ribosomal protein S22 [K17401]
MRPS23 (120387426): small subunit ribosomal protein S23 [K17402]
MRPS24 (120396675): small subunit ribosomal protein S24 [K17403]
MRPS25 (120409028): small subunit ribosomal protein S25 [K17404]
MRPS26 (120407086): small subunit ribosomal protein S26 [K17405]
MRPS27 (120407947): small subunit ribosomal protein S27 [K17406]
DAP3 (120390222): small subunit ribosomal protein S29 [K17408]
MRPS30 (120408700): small subunit ribosomal protein S30 [K17409]
MRPS31 (120403642): small subunit ribosomal protein S31 [K17410]
MRPS33 (120369223): small subunit ribosomal protein S33 [K17411]
MRPS34 (120372827): small subunit ribosomal protein S34 [K17412]
MRPS35 (120406112): small subunit ribosomal protein S35 [K17413]
KGD4 (120407749): small subunit ribosomal protein S36 [K17414]
MRPL37 (120370842): large subunit ribosomal protein L37 [K17418]
MRPL39 (120395930): large subunit ribosomal protein L39 [K17420]
MRPL41 (120386684): large subunit ribosomal protein L41 [K17422]
MRPL42 (120375691): large subunit ribosomal protein L42 [K17423]
MRPL43 (120409054): large subunit ribosomal protein L43 [K17424]
MRPL44 (120371246): large subunit ribosomal protein L44 [K17425; EC 3.1.26.-]
MRPL46 (120372975): large subunit ribosomal protein L46 [K17427]
MRPL47 (120371723): large subunit ribosomal protein L47 [K17428]
MRPL48 (120388913): large subunit ribosomal protein L48 [K17429]
MRPL49 (120369421): large subunit ribosomal protein L49 [K17430]
120369038: large subunit ribosomal protein L51 [K17432]
MRPL51 (120404930): large subunit ribosomal protein L51 [K17432]
MRPL52 (120380348): large subunit ribosomal protein L52 [K17433]
MRPL54 (120391756): large subunit ribosomal protein L54 [K17435]
MRPL55 (120398040): large subunit ribosomal protein L55 [K17436]
PTCD3 (120406060): pentatricopeptide repeat domain-containing protein 3 (small subunit ribosomal protein S39) [K17659]
